A KEGG organism pathway
Organism: Carassius auratus (goldfish) (Eukaryotes > Animals > Fishes > Cypriniformes)
Genes are placed on KEGG's reference pathway by orthology. The organism may not use every step.

Reaction sequence 1:
(1) Ammonia => Carbamoyl phosphate. 2 ATP + Ammonia + CO2 + H2O <=> 2 ADP + Orthophosphate + Carbamoyl phosphate (R00149, EC 6.3.4.16). Catalysed by carbamoyl-phosphate synthase (ammonia): cps1 (113108375).
(2) Carbamoyl phosphate + L-Ornithine => L-Citrulline. Carbamoyl phosphate + L-Ornithine <=> Orthophosphate + L-Citrulline (R01398, EC 2.1.3.3). Catalysed by ornithine carbamoyltransferase: 113053750.
(3) L-Citrulline + L-Aspartate => N-(L-Arginino)succinate. ATP + L-Citrulline + L-Aspartate <=> AMP + Diphosphate + N-(L-Arginino)succinate (R01954, EC 6.3.4.5). Catalysed by argininosuccinate synthase: ass1 (113070439), 113087091.
(4) N-(L-Arginino)succinate => L-Arginine + Fumarate. N-(L-Arginino)succinate <=> Fumarate + L-Arginine (R01086, EC 4.3.2.1). Catalysed by argininosuccinate lyase: 113064012, 113038427.
(5) L-Arginine => L-Ornithine + Urea. L-Arginine + H2O <=> L-Ornithine + Urea (R00551, EC 3.5.3.1). Catalysed by arginase: 113112585, 113056295, 113056707, arg1 (113111891).

Reaction sequence 2 (genes listed for only part of it):
(1) Ammonia => L-Glutamine. ATP + L-Glutamate + Ammonia <=> ADP + Orthophosphate + L-Glutamine (R00253, EC 6.3.1.2). Catalysed by glutamine synthetase: 113115323, 113050664, glulb (113097736), 113063734, 113045628, 113038790.
(2) L-Glutamine => Carbamoyl phosphate. 2 ATP + L-Glutamine + HCO3- + H2O <=> 2 ADP + Orthophosphate + L-Glutamate + Carbamoyl phosphate (R00575, EC 6.3.5.5). Catalysed by carbamoyl-phosphate synthase / aspartate carbamoyltransferase / dihydroorotase: 113120429, 113051032.
(3) Carbamoyl phosphate => L-Citrulline. Reaction R01398 (113053750), as in step 2 of reaction sequence 1.
(4) L-Citrulline => N-(L-Arginino)succinate. Reaction R01954 (ass1, 113087091), as in step 3 of reaction sequence 1.
(5) N-(L-Arginino)succinate => L-Arginine. Reaction R01086 (113064012, 113038427), as in step 4 of reaction sequence 1.
(6) L-Arginine => CO2 + Ammonia. Reaction R13308. No gene is listed for this step.

Further reactions:
* L-Glutamate => N-Acetyl-L-glutamate. Acetyl-CoA + L-Glutamate <=> CoA + N-Acetyl-L-glutamate (R00259, EC 2.3.1.1). Catalysed by N-acetylglutamate synthase: nags (113046699).
* N-Acetylornithine => L-Ornithine. N-Acetylornithine + H2O <=> Acetate + L-Ornithine (R00669, EC 3.5.1.14). Catalysed by aminoacylase: 113040498, acy1 (113039794).
* L-Glutamate <=> Ammonia. L-Glutamate + NAD+ + H2O <=> 2-Oxoglutarate + Ammonia + NADH + H+ (R00243, EC 1.4.1.3). Catalysed by glutamate dehydrogenase (NAD(P)+): 113112753, 113112766, glud1b (113056148), 113057312, 113111551.
* L-Glutamate <=> Ammonia. L-Glutamate + NADP+ + H2O <=> 2-Oxoglutarate + Ammonia + NADPH + H+ (R00248, EC 1.4.1.3). Catalysed by glutamate dehydrogenase (NAD(P)+): 113112753, 113112766, glud1b, 113057312, 113111551.
* L-Arginine <=> L-Citrulline. 2 L-Arginine + 4 Oxygen + 3 NADPH + 3 H+ <=> 2 Nitric oxide + 2 L-Citrulline + 3 NADP+ + 4 H2O (R00557, EC 1.14.13.39). Catalysed by nitric-oxide synthase, brain: 113068104, nos1 (113072250); nitric-oxide synthase, inducible: 113075348, nos2a (113078755), 113114808, 113058570.
* L-Glutamine => Ammonia. L-Glutamine + H2O <=> L-Glutamate + Ammonia (R00256, EC 3.5.1.2, 6.3.5.5). Catalysed by glutaminase: glsl (113043289), 113108354, 113080101, 113069941, 113064695, glsa (113064789), 113039471, 113039481, 113039513, 113039566, gls (113053010); carbamoyl-phosphate synthase / aspartate carbamoyltransferase / dihydroorotase: 113120429, 113051032.
* 2-Oxoglutarate => L-Glutamate. L-Alanine + 2-Oxoglutarate <=> Pyruvate + L-Glutamate (R00258, EC 2.6.1.2). Catalysed by alanine transaminase: gptl (113068571), 113114441, 113056278, 113051690, gpt (113045983), 113046168, 113106179.
* 2-Oxoglutarate => L-Glutamate. L-Aspartate + 2-Oxoglutarate <=> Oxaloacetate + L-Glutamate (R00355, EC 2.6.1.1). Catalysed by aspartate aminotransferase, cytoplasmic: 113092376, 113056857, got1l1 (113070722), 113112408, 113112455; aspartate aminotransferase, mitochondrial: got2b (113106310), 113070221, 113051378, 113118403.

Compounds on the reference map, across all species:
CO2; Ammonia; L-Glutamate; 2-Oxoglutarate; L-Aspartate; L-Arginine; L-Glutamine; L-Ornithine; Urea; Fumarate; Carbamoyl phosphate; L-Citrulline; N-Acetylornithine; N-Acetyl-L-glutamate; Urea-1-carboxylate; N-Acetyl-L-glutamate 5-semialdehyde; N-(L-Arginino)succinate; N-Acetyl-L-glutamate 5-phosphate; N-Acetyl-L-citrulline; LysW-L-glutamate; LysW-L-glutamyl 5-phosphate; LysW-L-glutamate 5-semialdehyde; LysW-L-ornithine

Name of this pathway: Arginine biosynthesis - Carassius auratus (goldfish)
KEGG pathway caua00220
Class: Metabolism > Amino acid metabolism

Modules complete in this genome:
* Urea cycle (M00029)
* Arginine biosynthesis, ornithine => arginine (M00844)

Related pathways:
* Citrate cycle (TCA cycle); Pyrimidine metabolism; Alanine, aspartate and glutamate metabolism; Arginine and proline metabolism; D-Amino acid metabolism; Nitrogen metabolism
